# Chromatin organisation > DNA methylation > cytosine methylation reader activities > methylation reader (MBD10-11)

Organism: Oryza sativa Japonica Group
Source: MapMan bin assignment (MapMan store resource 541)

Genes assigned to this bin (1):
- LOC4352815 (methyl-CpG-binding domain-containing protein 11)

Identifier: 12.5.4.3
Parent bin: Chromatin organisation > DNA methylation > cytosine methylation reader activities
